AMP biosynthesis via de novo pathway in Romboutsia hominis

Class: Purine metabolism. Proteins placed by automatic annotation (unreviewed entries).

Sub-pathway: AMP from IMP
Step 1 of 2: adenylosuccinate synthase (EC 6.3.4.4). Genes: purA (FRIFI_2779, A0A2P2BVB3)
  IMP + L-aspartate + GTP = N(6)-(1,2-dicarboxyethyl)-AMP + GDP + phosphate + 2 H(+) [RHEA:15753]
Step 2 of 2: adenylosuccinate lyase (EC 4.3.2.2). Genes: FRIFI_1993 (A0A2P2BT33)
  N(6)-(1,2-dicarboxyethyl)-AMP = fumarate + AMP [RHEA:16853]
  (2S)-2-[5-amino-1-(5-phospho-beta-D-ribosyl)imidazole-4-carboxamido]succinate = 5-amino-1-(5-phospho-beta-D-ribosyl)imidazole-4-carboxamide + fumarate [RHEA:23920]
